# Endocytosis - Acropora muricata (staghorn coral)
KEGG pathway amua04144
Organism: Acropora muricata (staghorn coral) (Eukaryotes > Animals > other Eumetazoa > Cnidarians)
Genes are placed on KEGG's reference pathway by orthology. The organism may not use every step.
Only part of this genome's gene assignments is listed here.
Class: Cellular Processes > Transport and catabolism

Endocytosis is a mechanism for cells to remove ligands, nutrients, and plasma membrane (PM) proteins, and lipids from the cell surface, bringing them into the cell interior. Transmembrane proteins entering through clathrin-dependent endocytosis (CDE) have sequences in their cytoplasmic domains that bind to the APs (adaptor-related protein complexes) and enable their rapid removal from the PM. In addition to APs and clathrin, there are numerous accessory proteins including dynamin. Depending on the various proteins that enter the endosome membrane, these cargoes are sorted to distinct destinations. Some cargoes, such as nutrient receptors, are recycled back to the PM. Ubiquitylated membrane proteins, such as activated growth-factor receptors, are sorted into intraluminal vesicles and eventually end up in the lysosome lumen via multivesicular endosomes (MVEs). There are distinct mechanisms of clathrin-independent endocytosis (CIE) depending upon the cargo and the cell type.

Genes
- 136911452: clathrin heavy chain [K04646]
- 136898407: MAD, mothers against decapentaplegic interacting protein [K04679]
- 136929999: actin related protein 2/3 complex, subunit 4 [K05755]
- 136912563: actin related protein 2/3 complex, subunit 3 [K05756]
- 136919926: actin related protein 2/3 complex, subunit 1A/1B [K05757]
- 136925895: atypical protein kinase C iota type [K06069; EC 2.7.11.13]
- 136889031: Ras-related protein Rab-5B [K07888]
- 136895948: Ras-related protein Rab-7A [K07897; EC 3.6.5.2]
- 136915291: Ras-related protein Rab-8A [K07901]
- 136912238: Ras-related protein Rab-10 [K07903]
- 136914538: Ras-related protein Rab-11A [K07904]
- 136892455: ADP-ribosylation factor 1/2 [K07937]
- 136912943: ADP-ribosylation factor 4 [K07939]
- 136925912: F-actin-capping protein subunit beta [K10365]
- 136924751: AP-2 complex subunit mu-1 [K11826]
- 136890387: AP-2 complex subunit sigma-1 [K11827]
- 136913440: ubiquitin carboxyl-terminal hydrolase 8 [K11839; EC 3.4.19.12]
- 136919477: hepatocyte growth factor-regulated tyrosine kinase substrate [K12182]
- 136911295: ESCRT-I complex subunit VPS28 [K12184]
- 136890252: charged multivesicular body protein 2A [K12191]
- 136893162: charged multivesicular body protein 5 [K12198]
- 136912015: Rab GTPase-binding effector protein 1 [K12480]
- 136928517: RUN and FYVE domain-containing protein 1/2 [K12482]
- 136894947: IQ motif and SEC7 domain-containing protein [K12495]
- 136918446: charged multivesicular body protein 7 [K15053]
- 136895796: actin-related protein 2 [K17260]
- 136910377: WASH complex subunit 5 [K18464]
- 136916359: WASH complex subunit 4 [K18465]
- 136915136: vacuolar protein sorting-associated protein 26A/B [K18466]
- 136929555: vacuolar protein sorting-associated protein 29 [K18467]
- 136929720: vacuolar protein sorting-associated protein 35 [K18468]
- 136890338: actin-related protein 3 [K18584]
- 136891996: spartin [K19366]
- 136887571: maspardin [K19367]
- 136915780: protrudin [K19368]
- 136889725: vacuolar protein sorting-associated protein IST1 [K19476]
- 136915392: mothers against decapentaplegic homolog 3 [K23605]
